# Protein biosynthesis > organelle machinery > plastidial ribosome > large ribosomal subunit proteome > component psRPL1

Organism: Spirodela polyrhiza
Source: MapMan bin assignment (PLAZA 5.0)

Genes assigned to this bin (1):
- Spipo22G0002200

Identifier: 17.7.2.1.1
Parent bin: Protein biosynthesis > organelle machinery > plastidial ribosome > large ribosomal subunit proteome
